External stimuli response > symbiont > symbiosis signalling pathway > NSP1-NSP2 nodulation initiation complex > component NSP1
Oryza brachyantha, MapMan bin assignment (PLAZA 5.0)

Identifier: 26.10.1.6.1
Parent bin: External stimuli response > symbiont > symbiosis signalling pathway > NSP1-NSP2 nodulation initiation complex

Genes assigned to this bin (1):
- LOC102713535 (protein NODULATION SIGNALING PATHWAY 1)
